Sulfur metabolism in Indibacter alkaliphilus LW1
Subsystem of EMBL GEMs Indibacter alkaliphilus LW1, a genome-scale metabolic model of Indibacter alkaliphilus LW1. It holds 5 reactions and 4 genes.
The model file names no subsystems; reactions are grouped by the subsystem or pathway that their identifiers have in BiGG, VMH, KEGG or MetaCyc, so a group may be only a fragment of its pathway.

1. Adenosine 5'-phosphosulfate reductase;, EC 1.8.4.10
   Adenosine 5'-phosphosulfate + Reduced thioredoxin -> AMP + 2 H+ + Sulfite + Oxidized thioredoxin  (cytosol)
   Genes: WP_016254457.1

2. Sulfite reductase (NADPH2), EC 1.8.1.2
   5 H+ + 3 NADPH + Sulfite -> 3 H2O + Hydrogen sulfide + 3 NADP+  (cytosol)
   Genes: WP_009035143.1 and WP_040490795.1

3. Thiosulfate Reductase, EC 2.8.1.3
   2 Reduced glutathione + Thiosulfate <-> Oxidized glutathione + Hydrogen sulfide + Sulfite  (cytosol)

4. FMNH2 dependent monooxygenase
   Reduced FMN + O2 + Taurine -> Aminoacetaldehyde + FMN + H+ + H2O + Sulfite  (cytosol)

5. Aminoacetaldehyde oxidation
   Aminoacetaldehyde + H2O + NAD+ -> Glycine + 2 H+ + NADH  (cytosol)
   Genes: WP_009034726.1

Genes: WP_009034726.1, WP_016254457.1, WP_009035143.1, WP_040490795.1